L-methionine biosynthesis via salvage pathway in Pseudomonas cavernicola

Class: Amino-acid biosynthesis. Proteins placed by automatic annotation (unreviewed entries).

Sub-pathway: L-methionine from S-methyl-5-thio-alpha-D-ribose 1-phosphate
Step 1 of 6: S-methyl-5-thioribose-1-phosphate isomerase (EC 5.3.1.23). Genes: mtnA (D3879_11570, A0A418XMX9)
  5-(methylsulfanyl)-alpha-D-ribose 1-phosphate = 5-(methylsulfanyl)-D-ribulose 1-phosphate [RHEA:19989]
  5-deoxy-alpha-D-ribose 1-phosphate = 5-deoxy-D-ribulose 1-phosphate [RHEA:61296]
Step 2 of 6: methylthioribulose 1-phosphate dehydratase (EC 4.2.1.109). Genes: mtnB (D3879_09495, A0A418XLZ5)
  5-(methylsulfanyl)-D-ribulose 1-phosphate = 5-methylsulfanyl-2,3-dioxopentyl phosphate + H2O [RHEA:15549]
Step 3 of 6: acireductone synthase (EC 3.1.3.77). Genes: mtnC (D3879_09485, A0A418XLV5)
  5-methylsulfanyl-2,3-dioxopentyl phosphate + H2O = 1,2-dihydroxy-5-(methylsulfanyl)pent-1-en-3-one + phosphate [RHEA:21700]
Step 5 of 6: acireductone dioxygenase (Fe(2+)-requiring) (EC 1.13.11.54); acireductone dioxygenase (Ni(2+)-requiring) (EC 1.13.11.53). Genes: mtnD (D3879_09490, A0A418XLW3)
  1,2-dihydroxy-5-(methylsulfanyl)pent-1-en-3-one + O2 = 4-methylsulfanyl-2-oxobutanoate + formate + 2 H(+) [RHEA:24504]
  1,2-dihydroxy-5-(methylsulfanyl)pent-1-en-3-one + O2 = 3-(methylsulfanyl)propanoate + CO + formate + 2 H(+) [RHEA:14161]
